Solute transport > carrier-mediated transport > APC superfamily > APC family > gamma-aminobutyric acid transporter (GABP)
Oryza sativa ssp. japonica, MapMan bin assignment (PLAZA 5.0)

Identifier: 24.2.3.5.3
Parent bin: Solute transport > carrier-mediated transport > APC superfamily > APC family

Genes assigned to this bin (7):
LOC4325824, LOC4325823, LOC4325822, LOC9268868, LOC4324220, LOC4335899, LOC4326066
